Vesicle trafficking > endocytic trafficking > ESCRT-mediated sorting > ESCRT-III complex > associated component VPS60
Oryza sativa Kitaake, MapMan bin assignment (PLAZA 5.0)

Identifier: 22.4.1.3.6
Parent bin: Vesicle trafficking > endocytic trafficking > ESCRT-mediated sorting > ESCRT-III complex

Genes assigned to this bin (2):
- OsKitaake01g002500
- OsKitaake05g001900
